N(7)-methylguanine-tRNA biosynthesis in Shinella kummerowiae

Class: tRNA modification. Proteins placed by automatic annotation (unreviewed entries).

Member: tRNA (guanine(46)-N(7))-methyltransferase (EC 2.1.1.33). Genes: trmB (GR138_06255, A0A6N8SCS0)
  guanosine(46) in tRNA + S-adenosyl-L-methionine = N(7)-methylguanosine(46) in tRNA + S-adenosyl-L-homocysteine [RHEA:42708]
